Tetrahydrofolate interconversion in Rhizobium deserti

Class: One-carbon metabolism. Proteins placed by automatic annotation (unreviewed entries).

Member: glycine hydroxymethyltransferase (EC 2.1.2.1); D-alanine 2-hydroxymethyltransferase (EC 2.1.2.7). Genes: glyA (E2F50_09100, A0A4R5UJK2)
  (6R)-5,10-methylene-5,6,7,8-tetrahydrofolate + glycine + H2O = (6S)-5,6,7,8-tetrahydrofolate + L-serine [RHEA:15481]
  (6R)-5,10-methylene-5,6,7,8-tetrahydrofolate + D-alanine + H2O = 2-methylserine + (6S)-5,6,7,8-tetrahydrofolate [RHEA:10064]
Member: methylenetetrahydrofolate reductase (NADH) (EC 1.5.1.54); methylenetetrahydrofolate reductase [NAD(P)H] (EC 1.5.1.20). Genes: metF (E2F50_01735, A0A4R5UMD1)
  (6S)-5-methyl-5,6,7,8-tetrahydrofolate + NAD(+) = (6R)-5,10-methylene-5,6,7,8-tetrahydrofolate + NADH + H(+) [RHEA:19821]
Member: formate--tetrahydrofolate ligase (EC 6.3.4.3). Genes: fhs (E2F50_02670, A0A4R5UMG5)
  (6S)-5,6,7,8-tetrahydrofolate + formate + ATP = (6R)-10-formyltetrahydrofolate + ADP + phosphate [RHEA:20221]
Member: methenyltetrahydrofolate cyclohydrolase (EC 3.5.4.9); methylenetetrahydrofolate dehydrogenase (NADP(+)) (EC 1.5.1.5). Genes: folD (E2F50_12480, A0A4R5UGQ9)
  (6R)-5,10-methenyltetrahydrofolate + H2O = (6R)-10-formyltetrahydrofolate + H(+) [RHEA:23700]
  (6R)-5,10-methylene-5,6,7,8-tetrahydrofolate + NADP(+) = (6R)-5,10-methenyltetrahydrofolate + NADPH [RHEA:22812]
